Gluconeogenesis in Platysteira castanea

Class: Carbohydrate biosynthesis. Proteins placed by automatic annotation (unreviewed entries).

Member: phosphoenolpyruvate carboxykinase (GTP) (EC 4.1.1.32). Genes: Pck1 (DYACAS_R10210, A0A7K5V9I2)
  oxaloacetate + GTP = phosphoenolpyruvate + GDP + CO2 [RHEA:10388]
  L-seryl-[protein] + GTP = O-phospho-L-seryl-[protein] + GDP + H(+) [RHEA:64020]
Member: fructose-bisphosphatase (EC 3.1.3.11). Genes: Fbp1 (DYACAS_R04016, A0A7K5VNX2), Fbp2 (DYACAS_R04017, A0A7K5VPB6)
  beta-D-fructose 1,6-bisphosphate + H2O = beta-D-fructose 6-phosphate + phosphate [RHEA:11064]
Member: glucose-6-phosphatase (EC 3.1.3.9). Genes: G6pc (DYACAS_R13574, A0A7K5V8E3), G6pc2 (DYACAS_R13801, A0A7K5VQS6)
  D-glucose 6-phosphate + H2O = D-glucose + phosphate [RHEA:16689]
Member: triose-phosphate isomerase (EC 5.3.1.1); methylglyoxal synthase (EC 4.2.3.3). Genes: Tpi1 (DYACAS_R00299, A0A7K5VNV7)
  D-glyceraldehyde 3-phosphate = dihydroxyacetone phosphate [RHEA:18585]
  dihydroxyacetone phosphate = methylglyoxal + phosphate [RHEA:17937]
